Riboflavin metabolism - Aeoliella mucimassa
KEGG pathway amuc00740
Organism: Aeoliella mucimassa (Prokaryotes > Bacteria > Planctomycetota > Aeoliella)
Derived from the reference map by orthology, which does not show that the pathway is active here.
Only part of this genome's gene assignments is listed here.
Class: Metabolism > Metabolism of cofactors and vitamins

## Riboflavin biosynthesis, plants and bacteria, GTP => riboflavin/FMN/FAD (module M00125, partly present)
1. GTP => 2,5-Diamino-6-(5-phospho-D-ribosylamino)pyrimidin-4(3H)-one. GTP + 4 H2O <=> Formate + 2,5-Diamino-6-(5-phospho-D-ribosylamino)pyrimidin-4(3H)-one + 2 Orthophosphate (R00425, EC 3.5.4.25). Catalysed by 3,4-dihydroxy 2-butanone 4-phosphate synthase / GTP cyclohydrolase II: ribBA (Pan181_49150).
2. 2,5-Diamino-6-(5-phospho-D-ribosylamino)pyrimidin-4(3H)-one => 5-Amino-6-(5'-phosphoribosylamino)uracil. 2,5-Diamino-6-(5-phospho-D-ribosylamino)pyrimidin-4(3H)-one + H2O <=> 5-Amino-6-(5'-phosphoribosylamino)uracil + Ammonia (R03459, EC 3.5.4.26). Catalysed by diaminohydroxyphosphoribosylaminopyrimidine deaminase / 5-amino-6-(5-phosphoribosylamino)uracil reductase: ribD (Pan181_01230).
3. 5-Amino-6-(5'-phosphoribosylamino)uracil => 5-Amino-6-(5'-phospho-D-ribitylamino)uracil. 5-Amino-6-(5'-phospho-D-ribitylamino)uracil + NADP+ <=> 5-Amino-6-(5'-phosphoribosylamino)uracil + NADPH + H+ (R03458, EC 1.1.1.193). Catalysed by diaminohydroxyphosphoribosylaminopyrimidine deaminase / 5-amino-6-(5-phosphoribosylamino)uracil reductase: ribD.
4. 5-Amino-6-(5'-phospho-D-ribitylamino)uracil => 5-Amino-6-(1-D-ribitylamino)uracil. Reaction R07280.
5. New starting compound: D-Ribulose 5-phosphate => L-3,4-Dihydroxybutan-2-one 4-phosphate. D-Ribulose 5-phosphate <=> L-3,4-Dihydroxybutan-2-one 4-phosphate + Formate (R07281, EC 4.1.99.12). Catalysed by 3,4-dihydroxy 2-butanone 4-phosphate synthase / GTP cyclohydrolase II: ribBA.
6. 5-Amino-6-(1-D-ribitylamino)uracil + L-3,4-Dihydroxybutan-2-one 4-phosphate => 6,7-Dimethyl-8-(D-ribityl)lumazine. 5-Amino-6-(1-D-ribitylamino)uracil + L-3,4-Dihydroxybutan-2-one 4-phosphate <=> 6,7-Dimethyl-8-(D-ribityl)lumazine + 2 H2O + Orthophosphate (R04457, EC 2.5.1.78). Catalysed by 6,7-dimethyl-8-ribityllumazine synthase: ribH (Pan181_26030).
7. 6,7-Dimethyl-8-(D-ribityl)lumazine => Riboflavin. 2 6,7-Dimethyl-8-(D-ribityl)lumazine <=> Riboflavin + 5-Amino-6-(1-D-ribitylamino)uracil (R00066, EC 2.5.1.9). Catalysed by riboflavin synthase: ribE (Pan181_25390).
8. Riboflavin => FMN. ATP + Riboflavin <=> ADP + FMN (R00549, EC 2.7.1.26). Catalysed by riboflavin kinase / FMN adenylyltransferase: ribF (Pan181_07570).
9. FMN => FAD. ATP + FMN <=> Diphosphate + FAD (R00161, EC 2.7.7.2). Catalysed by riboflavin kinase / FMN adenylyltransferase: ribF.

## Further reactions
- Dimethylallyl diphosphate => Dimethylallyl phosphate. Dimethylallyl diphosphate + H2O <=> Dimethylallyl phosphate + Orthophosphate (R12896, EC 3.6.1.-). Catalysed by ADP-ribose diphosphatase: nudF (Pan181_45530).
